lipid metabolism > Phospholipid synthesis > phosphatidate cytidylyltransferase
Physcomitrium patens, MapMan bin assignment (MapMan 3, cosmoss V1.6)

Identifier: 11.3.3
Parent bin: lipid metabolism > Phospholipid synthesis

Genes assigned to this bin (17):
Pp1s106_169V6.1, Pp1s113_85V6.1, Pp1s113_85V6.2, Pp1s113_85V6.3, Pp1s113_85V6.4, Pp1s113_85V6.5, Pp1s281_105V6.1, Pp1s2_610V6.1, Pp1s2_610V6.2, Pp1s2_610V6.3, Pp1s61_104V6.1, Pp1s61_97V6.1, Pp1s65_113V6.1, Pp1s83_66V6.1, Pp1s93_52V6.1, Pp1s93_52V6.2, Pp1s93_52V6.3
